EMBL GEMs Petrotoga mobilis SJ95: Tyrosine, Tryptophan, and Phenylalanine Metabolism
Organism: Petrotoga mobilis SJ95
21 reactions and 26 genes.
The model file names no subsystems; reactions are grouped by the subsystem or pathway that their identifiers have in BiGG, VMH, KEGG or MetaCyc, so a group may be only a fragment of its pathway.

1. 3-deoxy-D-arabino-heptulosonate 7-phosphate synthetase, EC 2.5.1.54
   D-Erythrose 4-phosphate + H2O + Phosphoenolpyruvate -> 2-Dehydro-3-deoxy-D-arabino-heptonate 7-phosphate + Phosphate  (cytosol)
   Genes: WP_012209021.1

2. 3-dehydroquinate synthase, EC 4.2.3.4
   2-Dehydro-3-deoxy-D-arabino-heptonate 7-phosphate -> 3-Dehydroquinate + Phosphate  (cytosol)
   Genes: WP_012209016.1

3. 3-dehydroquinate dehydratase, irreversible, EC 4.2.1.10
   3-Dehydroquinate -> 3-Dehydroshikimate + H2O  (cytosol)
   Genes: WP_012209015.1

4. Shikimate dehydrogenase, EC 1.1.1.282
   3-Dehydroshikimate + H+ + NADPH <-> NADP+ + Shikimate  (cytosol)
   Genes: WP_012209018.1

5. Shikimate kinase, EC 2.7.1.71
   ATP + Shikimate -> ADP + H+ + Shikimate 5-phosphate  (cytosol)
   Genes: WP_012209016.1

6. 3-phosphoshikimate 1-carboxyvinyltransferase, EC 2.5.1.19
   Phosphoenolpyruvate + Shikimate 5-phosphate <-> 5-O-(1-Carboxyvinyl)-3-phosphoshikimate + Phosphate  (cytosol)
   Genes: WP_012209019.1 or WP_012209020.1

7. Chorismate synthase, EC 4.2.3.5
   5-O-(1-Carboxyvinyl)-3-phosphoshikimate -> Chorismate + Phosphate  (cytosol)
   Genes: WP_012209017.1

8. Anthranilate synthase, EC 4.1.3.27
   Chorismate + L-Glutamine -> Anthranilate + L-Glutamate + H+ + Pyruvate  (cytosol)
   Genes: WP_012209030.1 or WP_081429257.1 or (WP_012209030.1 and WP_081429257.1)

9. Anthranilate phosphoribosyltransferase, EC 2.4.2.18
   Anthranilate + 5-Phospho-alpha-D-ribose 1-diphosphate -> Diphosphate + N-(5-Phospho-D-ribosyl)anthranilate  (cytosol)
   Genes: WP_012209028.1 or WP_012209030.1 or WP_081429257.1

10. Phosphoribosylanthranilate isomerase (irreversible), EC 5.3.1.24
   N-(5-Phospho-D-ribosyl)anthranilate -> 1-(2-Carboxyphenylamino)-1-deoxy-D-ribulose 5-phosphate  (cytosol)
   Genes: WP_012209026.1

11. Indole-3-glycerol-phosphate synthase, EC 4.1.1.48
   1-(2-Carboxyphenylamino)-1-deoxy-D-ribulose 5-phosphate + H+ -> C'-(3-Indolyl)-glycerol 3-phosphate + CO2 + H2O  (cytosol)
   Genes: WP_012209027.1

12. Tryptophan synthase (indoleglycerol phosphate), EC 4.2.1.20
   C'-(3-Indolyl)-glycerol 3-phosphate + L-Serine -> Glyceraldehyde 3-phosphate + H2O + L-Tryptophan  (cytosol)
   Genes: WP_012208987.1 or (WP_012209024.1 and WP_012209025.1)

13. Tryptophanase (L-tryptophan), EC 4.1.99.1
   H2O + L-Tryptophan <-> Indole + Ammonium + Pyruvate  (cytosol)
   Genes: WP_012208158.1

14. Tryptophan synthase (indole), EC 4.2.1.20
   Indole + L-Serine -> H2O + L-Tryptophan  (cytosol)
   Genes: WP_012209025.1

15. Tryptophan synthase (indoleglycerol phosphate), EC 4.2.1.20
   C'-(3-Indolyl)-glycerol 3-phosphate -> Glyceraldehyde 3-phosphate + Indole  (cytosol)
   Genes: WP_012209024.1

16. Phenylalanine transaminase, EC 2.6.1.9
   2-Oxoglutarate + L-Phenylalanine <-> L-Glutamate + Phenylpyruvate  (cytosol)
   Genes: WP_012208162.1 or WP_012208847.1 or WP_012209377.1 or WP_012209603.1

17. Tyrosine transaminase, EC 2.6.1.1, 2.6.1.5, 2.6.1.57
   2-Oxoglutarate + L-Tyrosine <-> 3-(4-Hydroxyphenyl)pyruvate + L-Glutamate  (cytosol)
   Genes: WP_012208162.1 or WP_012208847.1 or WP_012209377.1 or WP_012209603.1

18. Indolepyruvate ferredoxin oxidoreductase (phenylpyvurate)
   CoA + Phenylpyruvate + Ferredoxin (oxidized form 4:2) <-> CO2 + H+ + Phenylacetyl-CoA + Ferredoxin (reduced form 4:2)  (cytosol)
   Genes: WP_012209276.1 and WP_012209277.1 and WP_012209278.1 and WP_012209279.1

19. Chorismate mutase, EC 5.4.99.5
   Chorismate -> Prephenate  (cytosol)
   Genes: WP_012208105.1 or WP_012209021.1 or WP_012209387.1

20. Prephenate dehydrogenase, EC 1.3.1.12
   NAD+ + Prephenate -> 3-(4-Hydroxyphenyl)pyruvate + CO2 + NADH  (cytosol)
   Genes: WP_012209020.1

21. Prephenate dehydratase, EC 4.2.1.91
   H+ + Prephenate -> CO2 + H2O + Phenylpyruvate  (cytosol)
   Genes: WP_012209387.1

Genes: WP_012209028.1, WP_012209030.1, WP_081429257.1, WP_012208105.1, WP_012209021.1, WP_012209387.1, WP_012209017.1, WP_012209016.1, WP_012209015.1, WP_012209027.1, WP_012209276.1, WP_012209277.1, WP_012209278.1, WP_012209279.1, WP_012208162.1, WP_012208847.1, WP_012209377.1, WP_012209603.1, WP_012209020.1, WP_012209026.1, WP_012209019.1, WP_012209018.1, WP_012208158.1, WP_012208987.1, WP_012209024.1, WP_012209025.1